D-ribose degradation in Ruegeria marisrubri

Class: Carbohydrate metabolism. Proteins placed by automatic annotation (unreviewed entries).

Sub-pathway: D-ribose 5-phosphate from beta-D-ribopyranose
Step 2 of 2: ribokinase (EC 2.7.1.15). Genes: rbsK (AVO45_08835, A0A0X3TQN6)
  D-ribose + ATP = D-ribose 5-phosphate + ADP + H(+) [RHEA:13697]
